Organism: Gallus gallus

Ligands in cell-cell communication lists:
1. FGF2 (Fibroblast growth factor 2): listed by ConnectomeDB2025; inferred from the human pair; PMID 23264596

Receptor: LYVE1